# Vesicle trafficking > post-Golgi trafficking > target membrane fusion > membrane fusion complexes > Qb-type SNARE components > Sec20-group component

Organism: Elaeis guineensis
Source: MapMan bin assignment (PLAZA 5.0)

Genes assigned to this bin (2):
- p5.00_sc00076_p0109
- p5.00_sc01083_p0002

Identifier: 22.3.5.1.2.5
Parent bin: Vesicle trafficking > post-Golgi trafficking > target membrane fusion > membrane fusion complexes > Qb-type SNARE components
